Solute transport > carrier-mediated transport > IT superfamily
Ostreococcus lucimarinus, MapMan bin assignment (Mercator4 X4, Ensembl Plants 39)

Identifier: 24.2.7
Parent bin: Solute transport > carrier-mediated transport
Child terms with annotated genes: Solute transport > carrier-mediated transport > IT superfamily > DASS family (3)

Solute transport > carrier-mediated transport > IT superfamily > DASS family (3):
OSTLU_28272 OSTLU_37045 OSTLU_49439
